RNA biosynthesis > RNA polymerase II-dependent transcription > transcription initiation > TFIIh basal transcription factor complex > core module > component RAD3/XPD
Aquilegia oxysepala, MapMan bin assignment (PLAZA 5.0)

Identifier: 15.3.3.5.1.1
Parent bin: RNA biosynthesis > RNA polymerase II-dependent transcription > transcription initiation > TFIIh basal transcription factor complex > core module

Genes assigned to this bin (1):
- Aqoxy5G00512
